Pathway: Arabinogalactan biosynthesis - Mycobacterium - Cellulomonas flavigena
KEGG pathway cfl00572
Organism: Cellulomonas flavigena (Prokaryotes > Bacteria > Actinomycetota > Cellulomonas)
Projected from a reference pathway through KEGG orthologs, so not all of it need apply to this organism.
Class: Metabolism > Glycan biosynthesis and metabolism

[Reactions]
Decaprenol phosphate + UDP-N-acetyl-D-glucosamine => GlcNAc-pyrophosphoryldecaprenol. UDP-N-acetyl-D-glucosamine + Decaprenol phosphate <=> UMP + GlcNAc-pyrophosphoryldecaprenol (R12075, EC 2.7.8.35). Catalysed by UDP-GlcNAc:undecaprenyl-phosphate/decaprenyl-phosphate GlcNAc-1-phosphate transferase: Cfla_1064.
GlcNAc-pyrophosphoryldecaprenol + dTDP-L-rhamnose => Rhamnosyl-N-acetyl-glucosaminyl-decaprenyl diphosphate. dTDP-L-rhamnose + GlcNAc-pyrophosphoryldecaprenol <=> dTDP + Rhamnosyl-N-acetyl-glucosaminyl-decaprenyl diphosphate (R12077, EC 2.4.1.289). Catalysed by N-acetylglucosaminyl-diphospho-decaprenol L-rhamnosyltransferase: Cfla_2344.
